Lysine degradation - Myroides profundi
KEGG pathway mpw00310
Organism: Myroides profundi (Prokaryotes > Bacteria > Bacteroidota > Myroides)
Derived from the reference map by orthology, which does not show that the pathway is active here.
Class: Metabolism > Amino acid metabolism

Reactions
  5-Oxopentanoate <=> Glutarate. 5-Oxopentanoate + NAD+ + H2O <=> Glutarate + NADH + H+ (R02401, EC 1.2.1.20). Catalysed by succinate-semialdehyde dehydrogenase / glutarate-semialdehyde dehydrogenase: MPR_0132, MPR_2622.
  Glutaryl-CoA => Crotonoyl-CoA. Glutaryl-CoA + Electron-transferring flavoprotein <=> Crotonoyl-CoA + Reduced electron-transferring flavoprotein + CO2 (R02488, EC 1.3.8.6). Catalysed by glutaryl-CoA dehydrogenase: MPR_0296.
  Acetoacetyl-CoA => Acetyl-CoA. 2 Acetyl-CoA <=> CoA + Acetoacetyl-CoA (R00238, EC 2.3.1.9). Catalysed by acetyl-CoA C-acetyltransferase: MPR_0827, MPR_2814.
  L-2-Aminoadipate 6-semialdehyde <=> L-2-Aminoadipate (R13037). Catalysed by L-aminoadipate-semialdehyde dehydrogenase: MPR_3603.
  [Dihydrolipoyllysine-residue succinyltransferase] S-glutaryldihydrolipoyllysine => Glutaryl-CoA. Glutaryl-CoA + Enzyme N6-(dihydrolipoyl)lysine <=> CoA + [Dihydrolipoyllysine-residue succinyltransferase] S-glutaryldihydrolipoyllysine (R02571, EC 2.3.1.61). Catalysed by 2-oxoglutarate dehydrogenase E2 component (dihydrolipoamide succinyltransferase): MPR_0476, MPR_3056.
  Enzyme N6-(dihydrolipoyl)lysine => Enzyme N6-(lipoyl)lysine. Enzyme N6-(dihydrolipoyl)lysine + NAD+ <=> Enzyme N6-(lipoyl)lysine + NADH + H+ (R07618, EC 1.8.1.4). Catalysed by dihydrolipoyl dehydrogenase: MPR_0775, MPR_0826, MPR_1814.
  4-Trimethylammoniobutanal => 4-Trimethylammoniobutanoate. 4-Trimethylammoniobutanal + NAD+ + H2O <=> 4-Trimethylammoniobutanoate + NADH + H+ (R03283, EC 1.2.1.3). Catalysed by aldehyde dehydrogenase (NAD+): MPR_1482.
